Tetrahydrofolate biosynthesis in Anoxybacillus suryakundensis

Class: Cofactor biosynthesis. Proteins placed by automatic annotation (unreviewed entries).

Sub-pathway: 2-amino-4-hydroxy-6-hydroxymethyl-7,8-dihydropteridine diphosphate from 7,8-dihydroneopterin triphosphate
Step 3 of 4: dihydroneopterin aldolase (EC 4.1.2.25). Genes: Ga0061060_1195 (A0A0K6GQH4)
  7,8-dihydroneopterin = 6-hydroxymethyl-7,8-dihydropterin + glycolaldehyde [RHEA:10540]
Step 4 of 4: 2-amino-4-hydroxy-6-hydroxymethyldihydropteridine diphosphokinase (EC 2.7.6.3). Genes: Ga0061060_1194 (A0A0K6GQF2)
  6-hydroxymethyl-7,8-dihydropterin + ATP = (7,8-dihydropterin-6-yl)methyl diphosphate + AMP + H(+) [RHEA:11412]

Sub-pathway: 7,8-dihydrofolate from 2-amino-4-hydroxy-6-hydroxymethyl-7,8-dihydropteridine diphosphate and 4-aminobenzoate
Step 1 of 2: dihydropteroate synthase (EC 2.5.1.15). Genes: Ga0061060_1196 (A0A0K6GR29)
  (7,8-dihydropterin-6-yl)methyl diphosphate + 4-aminobenzoate = 7,8-dihydropteroate + diphosphate [RHEA:19949]

Sub-pathway: 5,6,7,8-tetrahydrofolate from 7,8-dihydrofolate
Step 1 of 1: dihydrofolate reductase (EC 1.5.1.3). Genes: Ga0061060_11231 (A0A0K6GPT2)
  (6S)-5,6,7,8-tetrahydrofolate + NADP(+) = 7,8-dihydrofolate + NADPH + H(+) [RHEA:15009]
